Organism: Hordeum vulgare
Source: MapMan bin assignment (PLAZA 5.0)

Genes assigned to this bin (8):
Horvu_MOREX_1H01G534700, Horvu_MOREX_1H01G534900, Horvu_MOREX_3H01G058300, Horvu_MOREX_3H01G058500, Horvu_MOREX_3H01G058900, Horvu_MOREX_3H01G059100, Horvu_MOREX_3H01G381800, Horvu_MOREX_4H01G484700

MapMan bin: RNA biosynthesis > transcriptional regulation > AP2/ERF  transcription factor superfamily > transcription factor (AP2-RAV)
Identifier: 15.5.7.5
Parent bin: RNA biosynthesis > transcriptional regulation > AP2/ERF  transcription factor superfamily
